Pyridoxal phosphate biosynthesis in Alloyangia pacifica YSBP01

Genome GCF_003111685.1 (Alphaproteobacteria); 5 of 8 orthologous groups present.

- PdxB, 4-phosphoerythronate dehydrogenase (COG1052; EC 1.1.1.290): CEW88_RS00210 (WP_108964156.1, 328 aa), CEW88_RS02850 (WP_108964591.1, 317 aa), CEW88_RS03635 (WP_108964727.1, 311 aa), CEW88_RS20820 (WP_159099697.1, 317 aa)
  4-phospho-D-erythronate + NAD(+) = (R)-3-hydroxy-2-oxo-4-phosphooxybutanoate + NADH + H(+)
- dxs, Deoxyxylulose-5-phosphate synthase (COG1154; EC 2.2.1.7): CEW88_RS11355 (WP_108966876.1, 641 aa)
  D-glyceraldehyde 3-phosphate + pyruvate + H(+) = 1-deoxy-D-xylulose 5-phosphate + CO2
- pdxA, 4-hydroxy-L-threonine phosphate dehydrogenase PdxA (COG1995; EC 1.1.1.262): CEW88_RS06325 (WP_108965199.1, 327 aa), CEW88_RS13545 (WP_108967998.1, 356 aa)
  4-(phosphooxy)-L-threonine + NAD(+) = 3-amino-2-oxopropyl phosphate + CO2 + NADH
- pdxJ, Pyridoxine 5'-phosphate synthase PdxJ (COG0854; EC 2.6.99.2): CEW88_RS01565 (WP_108964387.1, 250 aa)
  3-amino-2-oxopropyl phosphate + 1-deoxy-D-xylulose 5-phosphate = pyridoxine 5'-phosphate + phosphate + 2 H2O + H(+)
- pdxH, Pyridoxine/pyridoxamine 5'-phosphate oxidase (COG0259; EC 1.4.3.5): CEW88_RS07585 (WP_108965612.1, 201 aa)
  (1) pyridoxamine 5'-phosphate + O2 + H2O = pyridoxal 5'-phosphate + H2O2 + NH4(+). (2) pyridoxine 5'-phosphate + O2 = pyridoxal 5'-phosphate + H2O2
Not found in this genome: pdxK (COG2240), SNZ1 (COG0214), SNZ2 (COG0311)
